Organism: Oryza meridionalis
Source: OmeridionalisCyc enzyme list, placed on PMN pathways by enzyme name (computationally predicted pathway/genome database)

Steps:
1. ent-cassa-12,15-diene + a reduced [NADPH-hemoprotein reductase] + dioxygen => ent-cassa-12,15-dien-2β-ol + an oxidized [NADPH-hemoprotein reductase] + H2O
   enzyme: ent-cassadiene hydroxylase, encoded by OMERI02G07340, OMERI02G13130, OMERI07G06160, OMERI02G20920, OMERI08G13350, OMERI04G07260, OMERI10G08340
2. ent-cassa-12,15-dien-2β-ol + a reduced [NADPH-hemoprotein reductase] + dioxygen => ent-cassa-12,15-dien-2β,3β-diol + an oxidized [NADPH-hemoprotein reductase] + H2O
   enzyme: ent-cassadiene hydroxylase, encoded by OMERI02G07340, OMERI02G13130, OMERI07G06160, OMERI02G20920, OMERI08G13350, OMERI04G07260, OMERI10G08340
3. ent-cassa-12,15-dien-2β,3β-diol + a reduced [NADPH-hemoprotein reductase] + dioxygen => ent-3β-hydroxycassa-12,15-dien-2-one + an oxidized [NADPH-hemoprotein reductase] + 2 H2O
   no enzyme is linked to this step in the database
4. ent-cassa-12,15-dien-2β-ol + a reduced [NADPH-hemoprotein reductase] + dioxygen => ent-cassa-12,15-dien-2-one + an oxidized [NADPH-hemoprotein reductase] + 2 H2O
   enzyme: ent-cassadiene hydroxylase, encoded by OMERI02G07340, OMERI02G13130, OMERI07G06160, OMERI02G20920, OMERI08G13350, OMERI04G07260, OMERI10G08340
   follows step 1
5. ent-cassa-12,15-dien-2-one + a reduced [NADPH-hemoprotein reductase] + dioxygen => ent-3β-hydroxycassa-12,15-dien-2-one + an oxidized [NADPH-hemoprotein reductase] + H2O
   enzyme: ent-cassadiene hydroxylase, encoded by OMERI02G07340, OMERI02G13130, OMERI07G06160, OMERI02G20920, OMERI08G13350, OMERI04G07260, OMERI10G08340
6. ent-3β-hydroxycassa-12,15-dien-2-one + dioxygen + a reduced [NADPH-hemoprotein reductase] => ent-cassa-12,15-diene-2β,3β-diol-11-one + H2O + an oxidized [NADPH-hemoprotein reductase] (EC 1.14.14.-)
   no enzyme is linked to this step in the database
   follows step 3
7. ent-cassa-12,15-diene + a reduced [NADPH-hemoprotein reductase] + dioxygen => ent-cassa-12,15-dien-3β-ol + an oxidized [NADPH-hemoprotein reductase] + H2O (EC 1.14.14.-)
   no enzyme is linked to this step in the database
8. ent-cassa-12,15-dien-3β-ol + 2 dioxygen + 2 reduced [NADPH-hemoprotein reductase] => ent-3β-hydroxy-cassa-12,15-diene-11-one + 3 H2O + 2 oxidized [NADPH-hemoprotein reductase] (EC 1.14.14.-)
   no enzyme is linked to this step in the database
9. ent-cassa-12,15-diene + dioxygen + a reduced [NADPH-hemoprotein reductase] => ent-11β-hydroxy-ent-cassa-12,15-diene + H2O + an oxidized [NADPH-hemoprotein reductase] (EC 1.14.14.112)
   no enzyme is linked to this step in the database
10. ent-11β-hydroxy-ent-cassa-12,15-diene => ent-3β-hydroxy-cassa-12,15-diene-11-one
   no enzyme is linked to this step in the database
11. ent-3β-hydroxy-cassa-12,15-diene-11-one + a reduced [NADPH-hemoprotein reductase] + dioxygen => ent-cassa-12,15-diene-2β,3β-diol-11-one + an oxidized [NADPH-hemoprotein reductase] + H2O (EC 1.14.14.-)
   no enzyme is linked to this step in the database
   follows step 8

Genes (7): OMERI02G07340, OMERI02G13130, OMERI07G06160, OMERI02G20920, OMERI08G13350, OMERI04G07260, OMERI10G08340

Pathway name: phytocassanes biosynthesis, shared reactions

Identifier: PWY-7484
Pathway class: Diterpenoid Biosynthesis; Terpenoid Phytoalexin Biosynthesis
Linked pathways: ent-3β-hydroxy-cassa-12,15-diene-11-one -> phytocassanes C,E; ent-cassa-12,15-diene-2β,3β-diol-11-one -> phytocassanes A,B,D; ent-cassa-12,15-diene -> diterpene phytoalexins precursors biosynthesis
Expected taxonomic range: Magnoliopsida
Expected taxonomic range: Magnoliopsida
References: PMID 16956633, 20921179, 18216259, 19662496, 17634747, 15341631, 15542489, 17141283, 17480080, 19825834, 22215681, 23795884, 21985968

Summary (from the reference record of this pathway):
Phytocassanes constitute one of the diterpenoid phytoalexin subclasses found in rice (Oryza sativa) which are induced upon infection with pathogen fungi and inhibit its spore germination. There are five phytocassanes known to date, phytocassane A, phytocassane B, phytocassane C, phytocassane D and phytocassane E which only differ in the number and position of hydroxyl and keto-groups in the A-ring. The hydroxylation of C1 present in phytocassane B, phytocassane C and phytocassane E has been shown to be a key functional moiety associated with antifungal activity. Rice, which belongs to the most important food plants in the world and provides the staple food for half of the world's population has been intensively studied to elucidate and improve the existing defense system against phytopathogen attacks diminishing the crop yield of this vital human food resource [PMID 16956633]. Like all the other subclasses of phytoalexins found in rice (see momilactone A biosynthesis, oryzalexin D and E biosynthesis, oryzalexin A, B, and C biosynthesis and oryzalide A biosynthesis) phytocassanes originate from geranylgeranyl diphosphate formed via the MEP-pathway (see superpathway of geranylgeranyl diphosphate biosynthesis II (via MEP)) [PMID 17634747]. A pair of cyclyzation and rearrangements catalyzed by copalyl/labdadienyl diphosphate synthases (CPS) [PMID 15341631, 15542489] and kaurene synthase like (KSL) proteins (see diterpene phytoalexins precursors biosynthesis) [PMID 17141283] convert geranylgeranyl diphosphate to ent-cassa-12,15-diene, the precursor for the biosynthesis of all phytocassanes. Oryza sativa has become the focal plant in the emerging theme of genetic clusters [PMID 20921179] which have been reported to be common amongst microbes [PMID 18216259] but are rather rare in plants [PMID 19662496]. The formation of the rice diterpenoid phytocassanes (this pathway) originates from the biosynthetic gene cluster on chromosome 4, with another cluster for phytoalexin and allelochemical biosynthesis existing on chromosome 2 [PMID 19662496]. The phytocassanes biosynthesis, shared reactions has only been partially elucidated and the pathway may proceed via different routes which remain to be verified. Most of the enzymes characterized in rice and involved in the biosynthesis of the various diterpenoid phytoalexins have been codon optimized, N-terminally modified for bacterial expression using and introduced to an modular metabolic engineered system in E. coli [PMID 17480080]. The cytochrome P450 dependent diterpene olefin hydroxylase encoded by KOL4 (also referred to as CYP701A8) was shown to hydroxylate the C3α-position of ent-cassa-12,15-diene to form 3α-hydroxy-ent-cassadiene [PMID 22247270, 23795884]. However, the route towards the important intermediate 3β-hydroxy-12,15-cassadiene-11-one, probably the branch point towards phytocassane C and phytocassane E, may also proceed via ent-11β-hydroxycassa-12,15-diene which is formed through the C11β-hydroxylation of ent-cassa-12,15-diene catalyzed by ent-cassadiene 11α-hydroxylase [PMID 19825834] and the multifunctional cytochrome P450 dependent monooxygenase CYP76M8 which also carries out that reaction [PMID 22215681, 23795884]. Yet another route appears possible through the enzymatic action of ent-cassadiene-C2-hydroxylase which yields 2α-hydroxy-ent-cassadiene from ent-cassa-12,15-diene in vitro, hence realizing the hydroxylation at C2 which can be found in another key intermediate of phytocassane biosynthesis, i.e. 2β,3β-dihydroxy-12,15-cassadiene-11-one [PMID 21985968] but the C2 hydroxylation may also appear at a later step in the biosynthesis [PMID 16956633]. The latter enzyme also has been demonstrated in vitro to catalyze the C2-hydroxylation of 3β-hydroxy-12,15-cassadiene-11-one forming 2β,3β-dihydroxy-12,15-cassadiene-11-one [PMID 21985968] which is considered the intermediate from which the biosynthesis towards phytocassane A, phytocassane B and phytocassane D proceeds.
